Organism: Brachypodium distachyon
Source: MapMan bin assignment (PLAZA 5.0)

Genes assigned to this bin (4):
- LOC100829265 (branched-chain-amino-acid aminotransferase 5, chloroplastic)
- LOC100837096 (branched-chain amino acid aminotransferase 2, chloroplastic)
- LOC100837615 (branched-chain amino acid aminotransferase 2, chloroplastic)
- LOC100839637 (branched-chain-amino-acid aminotransferase 3, chloroplastic)

MapMan bin: Amino acid metabolism > biosynthesis > pyruvate family > pyruvate-derived amino acids > valine/leucine/isoleucine aminotransferase
Identifier: 4.1.3.2.4
Parent bin: Amino acid metabolism > biosynthesis > pyruvate family > pyruvate-derived amino acids
